2094119.3 (emmamglass/ProbioticsAndWomensHealth): Nicotinate and nicotinamide metabolism
Organism: Mycobacterium basiliense
20 reactions and 28 genes.
The model file names no subsystems; reactions are grouped by the subsystem or pathway that their identifiers have in BiGG, VMH, KEGG or MetaCyc, so a group may be only a fragment of its pathway.
Gene identifiers with a prefix, such as mkn:MKAN_21755, appear to be sequence matches in KEGG and can belong to other species.

- H2O + NAD -> Nicotinamide ribonucleotide + AMP + 2 H+ in the cytosol. NAD diphosphatase (EC 3.6.1.22, 3.6.1.9), encoded by mkn:MKAN_21755 or apel:CA267_016805 or mpa:MAP_3299c.
- ATP + Nicotinamide ribonucleotide <-> NAD + PPi in the cytosol. Atp:Nicotinamide-Nucleotide Adenylyltransferase, Nucleus (EC 2.7.7.1, 2.7.7.18), encoded by mul:MUL_3692 or mcz:BN45_10234 or mmi:MMAR_3749 or gsn:YC6258_02135.
- ATP + N-Ribosylnicotinamide <-> ADP + H+ + Nicotinamide ribonucleotide in the cytosol. ATP:N-ribosylnicotinamide 5'-phosphotransferase (EC 2.7.1.22), encoded by mcz:BN45_10234.
- H2O + Nicotinamide ribonucleotide <-> Phosphate + N-Ribosylnicotinamide in the cytosol. Nicotinamide ribonucleotide phosphohydrolase (EC 3.1.3.5), encoded by rlb:RLEG3_29080 or bana:BARAN1_0251.
- N-Ribosylnicotinamide + H2O -> Nicotinamide + beta-D-Ribofuranose + H+ in the cytosol. N-ribosylnicotinamide ribohydrolase (EC 3.2.2.-, 3.2.2.1), encoded by mav:MAV_4342.
- H2O + Nicotinamide <-> NH3 + Niacin in the cytosol. Nicotinamidase (EC 3.5.1.19, 3.5.1.4), encoded by top:TOPB45_0407 or mmin:MMIN_37020 or mtu:Rv2043c.
- PPi + Nicotinate ribonucleotide <-> PRPP + Niacin in the cytosol. Nicotinate Phosphoribosyltransferase (EC 2.4.2.11), encoded by aaxa:NCTC10138_01451 or mkn:MKAN_06235.
- Nicotinate D-ribonucleoside + Phosphate <-> H+ + Niacin + Ribose 1-phosphate in the cytosol. Nicotinate D-ribonucleoside:orthophosphate ribosyltransferase (EC 2.4.2.1), encoded by mmae:MMARE11_11860.
- Phosphate + N-Ribosylnicotinamide <-> H+ + Nicotinamide + Ribose 1-phosphate in the cytosol. N-Ribosylnicotinamide:orthophosphate ribosyltransferase (EC 2.4.2.1), encoded by mmae:MMARE11_11860.
- H2O + Nicotinamide ribonucleotide <-> NH3 + Nicotinate ribonucleotide in the cytosol. Nicotinamide-D-ribonucleotide amidohydrolase (EC 3.5.1.42), encoded by mmi:MMAR_2796.
- Deamido-NAD + H2O <-> Nicotinate ribonucleotide + AMP + 2 H+ in the cytosol. Deamino-NAD+ nucleotidohydrolase (EC 3.6.1.22, 3.6.1.9), encoded by mkn:MKAN_21755 or apel:CA267_016805 or mpa:MAP_3299c.
- ATP + Nicotinate ribonucleotide -> PPi + Deamido-NAD in the cytosol. Atp:Nicotinamide-Nucleotide Adenylyltransferase, Nucleus (EC 2.7.7.1, 2.7.7.18), encoded by mul:MUL_3692 or mcz:BN45_10234 or mmi:MMAR_3749 or gsn:YC6258_02135.
- H2O + ATP + L-Glutamine + Deamido-NAD -> NAD + PPi + AMP + L-Glutamate + 2 H+ in the cytosol. Nad(+) Synthase (Glutamine-Hydrolysing) (EC 6.3.5.1), encoded by mli:MULP_04013 or achr:C2U31_17585.
- H2O + Nicotinate ribonucleotide -> Nicotinate D-ribonucleoside + Phosphate in the cytosol. Nicotinate D-ribonucleotide phosphohydrolase (EC 3.1.3.5), encoded by rlb:RLEG3_29080 or bana:BARAN1_0251.
- ATP + NAD <-> NADP + ADP + H+ in the cytosol. Rxnbwi-19.X (EC 2.7.1.23), encoded by mkn:MKAN_28355 or actn:L083_6440.
- NAD + NADPH <-> NADH + NADP in the cytosol. Nad(P)(+) Transhydrogenase (B-Specific) (EC 1.6.1.1, 1.6.1.2, 1.6.1.3), encoded by mhad:B586_01595 or mmi:MMAR_0377 or mmi:MMAR_0379 or mmi:MMAR_2000.
- NADP + L-Aspartate <-> Iminoaspartate + NADPH + H+ in the cytosol. L-aspartate:NADP+ oxidoreductase (deaminating) (EC 1.4.1.21), encoded by ldn:H9L06_04415.
- NAD + L-Aspartate <-> NADH + H+ + Iminoaspartate in the cytosol. L-aspartate:NAD+ oxidoreductase (deaminating) (EC 1.4.1.21), encoded by ldn:H9L06_04415.
- Glycerone-phosphate + Iminoaspartate -> Quinolinate + 2 H2O + Phosphate + H+ in the cytosol. Quinolinate Synthase (EC 2.5.1.72), encoded by mkn:MKAN_27815.
- O2 + L-Aspartate -> H2O2 + Iminoaspartate in the cytosol. L-Aspartate Oxidase (EC 1.4.3.16), encoded by mkn:MKAN_27820.